Organism: Pseudaminobacter soli (ex Li et al. 2025). Proteins placed by automatic annotation (unreviewed entries).

Sub-pathway: AMP from IMP
Step 1 of 2: adenylosuccinate synthase (EC 6.3.4.4). Genes: purA (C7I85_08360, A0A2P7SII2)
  IMP + L-aspartate + GTP = N(6)-(1,2-dicarboxyethyl)-AMP + GDP + phosphate + 2 H(+) [RHEA:15753]
Step 2 of 2: adenylosuccinate lyase (EC 4.3.2.2). Genes: C7I85_15110 (A0A2P7SB26)
  N(6)-(1,2-dicarboxyethyl)-AMP = fumarate + AMP [RHEA:16853]
  (2S)-2-[5-amino-1-(5-phospho-beta-D-ribosyl)imidazole-4-carboxamido]succinate = 5-amino-1-(5-phospho-beta-D-ribosyl)imidazole-4-carboxamide + fumarate [RHEA:23920]

Pathway: AMP biosynthesis via de novo pathway (purine metabolism) in Pseudaminobacter soli (ex Li et al. 2025).
